# Atrazine degradation - Nocardia wallacei
KEGG pathway nwl00791
Organism: Nocardia wallacei (Prokaryotes > Bacteria > Actinomycetota > Nocardia)
Genes are placed on KEGG's reference pathway by orthology. The organism may not use every step.
Class: Metabolism > Xenobiotics biodegradation and metabolism

Reactions:
- Urea => CO2. Urea + H2O <=> CO2 + 2 Ammonia (R00131, EC 3.5.1.5). Catalysed by urease subunit alpha: ureC (NWFMUON74_42060); urease subunit beta: ureB (NWFMUON74_42070); urease subunit gamma: ureA (NWFMUON74_42080).
- Urea => Urea-1-carboxylate. ATP + Urea + HCO3- <=> ADP + Orthophosphate + Urea-1-carboxylate (R00774, EC 6.3.4.6). Catalysed by urea/guanidine carboxylase: NWFMUON74_63970.
- Urea-1-carboxylate => CO2. Urea-1-carboxylate + H2O <=> 2 CO2 + 2 Ammonia (R00005, EC 3.5.1.54). Catalysed by allophanate hydrolase: NWFMUON74_63980.
- Urea => HCO3-. Urea + 2 H2O <=> HCO3- + 2 Ammonia (R13420, EC 3.5.1.5). Catalysed by urease subunit alpha: ureC; urease subunit beta: ureB; urease subunit gamma: ureA.
- Cyanuric acid => 1-Carboxybiuret. Cyanuric acid + H2O <=> 1-Carboxybiuret (R12332, EC 3.5.2.15). Catalysed by cyanuric acid amidohydrolase: atzD (NWFMUON74_55550).
- Biuret => Urea-1-carboxylate. Biuret + H2O <=> Urea-1-carboxylate + Ammonia (R05563, EC 3.5.1.84). Catalysed by biuret amidohydrolase: NWFMUON74_55530.
- ATP + Guanidine + HCO3- <=> ADP + Orthophosphate + Carboxyguanidine (R13626, EC 6.3.4.26). Catalysed by urea/guanidine carboxylase: NWFMUON74_63970.
- Carboxyguanidine + H2O <=> Urea-1-carboxylate + Ammonia (R13628, EC 3.5.1.140). Catalysed by carboxyguanidine deiminase: NWFMUON74_63950; carboxyguanidine deiminase: NWFMUON74_63960.
